anandamide biosynthesis I in Hypericibacter adhaerens
Subsystem of Hypericibacter-adhaerens (paromita98/RECONSTRUCTION-OF-GENOME-SCALE-METABOLIC-MODEL), a genome-scale metabolic model of Hypericibacter adhaerens. It holds 39 reactions and 1 gene.

1. sn-Glycero-3-phosphocholine glycerophosphohydrolase (rxn00758_c0), EC 3.1.4.2
   H2O + Glycerophosphocholine => H+ + Choline + Glycerol-3-phosphate  (cytosol)
   Genes: NZ_CP042582_1_4438080_4436335

2. Acyl-CoA:sn-glycerol-3-phosphate 2-O-acyltransferase (rxn07173_c0), EC 2.3.1.15
   Glycerol-3-phosphate + Acyl-CoA => CoA + 2-Acyl-sn-glycerol 3-phosphate  (cytosol)

3. Acyl-CoA:2-acyl-sn-glycerol-3-phosphate O-acyltransferase (rxn06141_c0), EC 2.3.1.51
   Acyl-CoA + 2-Acyl-sn-glycerol 3-phosphate => H+ + CoA + 1,2-diacyl-sn-glycerol 3-phosphate  (cytosol)

4. glycerol-3-phosphate acyltransferase (C12:0) (rxn08546_c0), EC 2.3.1.15
   Glycerol-3-phosphate + Dodecanoyl-ACP => ACP + 1-dodecanoyl-sn-glycerol 3-phosphate  (cytosol)

5. 1-tetradecanoyl-sn-glycerol 3-phosphate O-acyltransferase (n-C14:0) (rxn08084_c0), EC 2.3.1.51
   H+ + Myristoyl-ACP + 1-tetradecanoyl-sn-glycerol 3-phosphate <=> ACP + 1,2-ditetradecanoyl-sn-glycerol 3-phosphate  (cytosol)

6. glycerol-3-phosphate acyltransferase (C14:0) (rxn08547_c0), EC 2.3.1.15
   Glycerol-3-phosphate + Myristoyl-ACP <=> ACP + 1-tetradecanoyl-sn-glycerol 3-phosphate  (cytosol)

7. myristoyl-1-acylglycerol-3-phosphate O-acyltransferase (rxn10212_c0), EC 2.3.1.51
   H+ + Myristoyl-CoA + 1-tetradecanoyl-sn-glycerol 3-phosphate => CoA + 1,2-ditetradecanoyl-sn-glycerol 3-phosphate  (cytosol)

8. 1-tetradecanoyl-sn-glycerol 3-phosphate O-acyltransferase (n-C12:0) (rxn08083_c0), EC 2.3.1.51
   H+ + Dodecanoyl-ACP + 1-dodecanoyl-sn-glycerol 3-phosphate => ACP + 1,2-didodecanoyl-sn-glycerol 3-phosphate  (cytosol)

9. glycerol-3-phosphate acyltransferase (C14:1) (rxn08548_c0), EC 2.3.1.15
   H+ + Glycerol-3-phosphate + Tetradecenoyl-ACP => ACP + 1-tetradec-7-enoyl-sn-glycerol 3-phosphate  (cytosol)

10. 1-tetradec-7-enoyl-sn-glycerol 3-phosphate O-acyltransferase (n-C14:1) (rxn08085_c0), EC 2.3.1.51
   Tetradecenoyl-ACP + 1-tetradec-7-enoyl-sn-glycerol 3-phosphate => ACP + 1,2-ditetradec-7-enoyl-sn-glycerol 3-phosphate  (cytosol)

11. glycerol-3-phosphate acyltransferase (C16:0) (rxn08549_c0), EC 2.3.1.15
   H+ + Glycerol-3-phosphate + Palmitoyl-ACP => ACP + 1-hexadecanoyl-sn-glycerol 3-phosphate  (cytosol)

12. 1-hexadecanoyl-sn-glycerol 3-phosphate O-acyltransferase (n-C16:0) (rxn08086_c0), EC 2.3.1.51
   Palmitoyl-ACP + 1-hexadecanoyl-sn-glycerol 3-phosphate => ACP + 1,2-dihexadecanoyl-sn-glycerol 3-phosphate  (cytosol)

13. glycerol-3-phosphate: acyl-coa acyltransferase (16:0) (rxn10202_c0), EC 2.3.1.15
   CoA + 1-hexadecanoyl-sn-glycerol 3-phosphate => H+ + Glycerol-3-phosphate + Palmitoyl-CoA  (cytosol)

14. glycerol-3-phosphate acyltransferase (C16:1) (rxn08550_c0), EC 2.3.1.15
   H+ + Glycerol-3-phosphate + Hexadecenoyl-ACP => ACP + 1-hexadec-9-enoyl-sn-glycerol 3-phosphate  (cytosol)

15. 1-hexadec-7-enoyl-sn-glycerol 3-phosphate O-acyltransferase (n-C16:1) (rxn08087_c0), EC 2.3.1.51
   Hexadecenoyl-ACP + 1-hexadec-9-enoyl-sn-glycerol 3-phosphate => ACP + 1,2-dihexadec-9-enoyl-sn-glycerol 3-phosphate  (cytosol)

16. glycerol-3-phosphate acyltransferase (C18:0) (rxn08551_c0), EC 2.3.1.15
   Glycerol-3-phosphate + Octadecanoyl-ACP => ACP + 1-octadecanoyl-sn-glycerol 3-phosphate  (cytosol)

17. 1-octadecanoyl-sn-glycerol 3-phosphate O-acyltransferase (n-C18:0) (rxn08088_c0), EC 2.3.1.51
   H+ + Octadecanoyl-ACP + 1-octadecanoyl-sn-glycerol 3-phosphate => ACP + 1,2-dioctadecanoyl-sn-glycerol 3-phosphate  (cytosol)

18. stearoyl-1-acylglycerol-3-phosphate O-acyltransferase (rxn10213_c0), EC 2.3.1.51
   H+ + strcoa + 1-octadecanoyl-sn-glycerol 3-phosphate => CoA + 1,2-dioctadecanoyl-sn-glycerol 3-phosphate  (cytosol)

19. glycerol-3-phosphate acyltransferase (C18:1) (rxn08552_c0), EC 2.3.1.15
   H+ + Glycerol-3-phosphate + Octadecenoyl-ACP => ACP + 1-octadec-11-enoyl-sn-glycerol 3-phosphate  (cytosol)

20. 1-octadec-7-enoyl-sn-glycerol 3-phosphate O-acyltransferase (n-C18:1) (rxn08089_c0), EC 2.3.1.51
   Octadecenoyl-ACP + 1-octadec-11-enoyl-sn-glycerol 3-phosphate => ACP + 1,2-dioctadec-11-enoyl-sn-glycerol 3-phosphate  (cytosol)

21. myristoyl-glycerol-3-phosphate O-acyltransferase (rxn10203_c0), EC 2.3.1.15
   Glycerol-3-phosphate + Myristoyl-CoA => CoA + 1-tetradecanoyl-sn-glycerol 3-phosphate  (cytosol)

22. acyl-CoA:sn-glycerol-3-phosphate 1-O-acyltransferase (rxn10204_c0), EC 2.3.1.15
   Glycerol-3-phosphate + strcoa => CoA + 1-octadecanoyl-sn-glycerol 3-phosphate  (cytosol)

23. isoheptadecanoyl-glycerol-3-phosphate O-acyltransferase (rxn10205_c0), EC 2.3.1.15
   Glycerol-3-phosphate + fa11coa => CoA + 1-isoheptadecanoyl-sn-glycerol 3-phosphate  (cytosol)

24. isoheptadecanoyl-1-acylglycerol-3-phosphate O-acyltransferase (rxn10214_c0), EC 2.3.1.51
   fa11coa + 1-isoheptadecanoyl-sn-glycerol 3-phosphate => H+ + CoA + 1,2-diisoheptadecanoyl-sn-glycerol 3-phosphate  (cytosol)

25. anteisoheptadecanoyl-glycerol-3-phosphate O-acyltransferase (rxn10206_c0), EC 2.3.1.15
   Glycerol-3-phosphate + fa12coa => CoA + 1-anteisoheptadecanoyl-sn-glycerol 3-phosphate  (cytosol)

26. anteisoheptadecanoyl-1-acylglycerol-3-phosphate O-acyltransferase (rxn10215_c0), EC 2.3.1.51
   fa12coa + 1-anteisoheptadecanoyl-sn-glycerol 3-phosphate => H+ + CoA + 1,2-dianteisoheptadecanoyl-sn-glycerol 3-phosphate  (cytosol)

27. isotetradecanoyl-glycerol-3-phosphate O-acyltransferase (rxn10207_c0), EC 2.3.1.15
   Glycerol-3-phosphate + fa1coa => CoA + 1-isotetradecanoyl-sn-glycerol 3-phosphate  (cytosol)

28. isotetradecanoyl-1-acylglycerol-3-phosphate O-acyltransferase (rxn10216_c0), EC 2.3.1.51
   fa1coa + 1-isotetradecanoyl-sn-glycerol 3-phosphate => H+ + CoA + 1,2-diisotetradecanoyl-sn-glycerol 3-phosphate  (cytosol)

29. isopentadecanoyl-glycerol-3-phosphate O-acyltransferase (rxn10208_c0), EC 2.3.1.15
   Glycerol-3-phosphate + fa3coa => CoA + 1-isopentadecanoyl-sn-glycerol 3-phosphate  (cytosol)

30. isopentadecanoyl-1-acylglycerol-3-phosphate O-acyltransferase (rxn10217_c0), EC 2.3.1.51
   fa3coa + 1-isopentadecanoyl-sn-glycerol 3-phosphate => H+ + CoA + 1,2-diisopentadecanoyl-sn-glycerol 3-phosphate  (cytosol)

31. anteisopentadecanoyl-glycerol-3-phosphate O-acyltransferase (rxn10209_c0), EC 2.3.1.15
   Glycerol-3-phosphate + fa4coa => CoA + 1-anteisopentadecanoyl-sn-glycerol 3-phosphate  (cytosol)

32. anteisopentadecanoyl-1-acylglycerol-3-phosphate O-acyltransferase (rxn10218_c0), EC 2.3.1.51
   fa4coa + 1-anteisopentadecanoyl-sn-glycerol 3-phosphate => H+ + CoA + 1,2-dianteisopentadecanoyl-sn-glycerol 3-phosphate  (cytosol)

33. isohexadecanoyl-glycerol-3-phosphate O-acyltransferase (rxn10210_c0), EC 2.3.1.15
   Glycerol-3-phosphate + fa6coa => CoA + 1-isohexadecanoyl-sn-glycerol 3-phosphate  (cytosol)

34. isohexadecanoyl-1-acylglycerol-3-phosphate O-acyltransferase (rxn10219_c0), EC 2.3.1.51
   fa6coa + 1-isohexadecanoyl-sn-glycerol 3-phosphate => H+ + CoA + 1,2-diisohexadecanoyl-sn-glycerol 3-phosphate  (cytosol)

35. palmitoyl-1-acylglycerol-3-phosphate O-acyltransferase (rxn10211_c0), EC 2.3.1.51
   Palmitoyl-CoA + 1-hexadecanoyl-sn-glycerol 3-phosphate => CoA + 1,2-dihexadecanoyl-sn-glycerol 3-phosphate  (cytosol)

36. 1-(sn-glycero-3-phospho)-1D-myo-inositol glycerophosphohydrolase (rxn00889_c0), EC 3.1.4.46
   H2O + sn-glycero-3-Phospho-1-inositol => H+ + Glycerol-3-phosphate + L-Inositol  (cytosol)

37. sn-Glycero-3-phosphoethanolamine glycerophosphohydrolase (rxn01073_c0), EC 3.1.4.2
   H2O + Glycerophosphoethanolamine => H+ + Glycerol-3-phosphate + Aminoethanol  (cytosol)
   Genes: NZ_CP042582_1_4438080_4436335

38. Glycerophosphodiester phosphodiesterase (Glycerophosphoserine) (rxn08668_c0), EC 3.1.4.46
   H2O + Glycerophosphoserine => H+ + L-Serine + Glycerol-3-phosphate  (cytosol)

39. Glycerophosphodiester phosphodiesterase (Glycerophosphoglycerol) (rxn08669_c0), EC 3.1.4.46
   H2O + Glycerophosphoglycerol => H+ + Glycerol-3-phosphate + Glycerol  (cytosol)